Terpenoid backbone biosynthesis - Streptomyces vietnamensis
KEGG pathway svt00900
Organism: Streptomyces vietnamensis (Prokaryotes > Bacteria > Actinomycetota > Streptomyces)
Projected from a reference pathway through KEGG orthologs, so not all of it need apply to this organism.
Class: Metabolism > Metabolism of terpenoids and polyketides

Terpenoids, also known as isoprenoids, are a large class of natural products consisting of isoprene (C5) units. There are two biosynthetic pathways, the mevalonate pathway and the non-mevalonate pathway or the MEP/DOXP pathway, for the terpenoid building blocks: isopentenyl diphosphate (IPP) and dimethylallyl diphosphate (DMAPP). The action of prenyltransferases then generates higher-order building blocks: geranyl diphosphate (GPP), farsenyl diphosphate (FPP), and geranylgeranyl diphosphate (GGPP), which are the precursors of monoterpenoids (C10), sesquiterpenoids (C15), and diterpenoids (C20), respectively. Condensation of these building blocks gives rise to the precursors of sterols (C30) and carotenoids (C40). The MEP/DOXP pathway is absent in higher animals and fungi, but in green plants the MEP/DOXP and mevalonate pathways co-exist in separate cellular compartments. The MEP/DOXP pathway, operating in the plastids, is responsible for the formation of essential oil monoterpenes and linalyl acetate, some sesquiterpenes, diterpenes, and carotenoids and phytol. The mevalonate pathway, operating in the cytosol, gives rise to triterpenes, sterols, and most sesquiterpenes.

C5 isoprenoid biosynthesis, non-mevalonate pathway (module M00096, complete in this genome):
1. D-Glyceraldehyde 3-phosphate + Pyruvate <=> 1-Deoxy-D-xylulose 5-phosphate. Pyruvate + D-Glyceraldehyde 3-phosphate <=> 1-Deoxy-D-xylulose 5-phosphate + CO2 (R05636, EC 2.2.1.7). Catalysed by 1-deoxy-D-xylulose-5-phosphate synthase: SVTN_29140.
2. 1-Deoxy-D-xylulose 5-phosphate => 2-C-Methyl-D-erythritol 4-phosphate. 2-C-Methyl-D-erythritol 4-phosphate + NADP+ <=> 1-Deoxy-D-xylulose 5-phosphate + NADPH + H+ (R05688, EC 1.1.1.267). Catalysed by 1-deoxy-D-xylulose-5-phosphate reductoisomerase: SVTN_27485.
3. 2-C-Methyl-D-erythritol 4-phosphate => 4-(Cytidine 5'-diphospho)-2-C-methyl-D-erythritol. 2-C-Methyl-D-erythritol 4-phosphate + CTP <=> 4-(Cytidine 5'-diphospho)-2-C-methyl-D-erythritol + Diphosphate (R05633, EC 2.7.7.60). Catalysed by 2-C-methyl-D-erythritol 4-phosphate cytidylyltransferase: SVTN_20720.
4. 4-(Cytidine 5'-diphospho)-2-C-methyl-D-erythritol => 2-Phospho-4-(cytidine 5'-diphospho)-2-C-methyl-D-erythritol. 4-(Cytidine 5'-diphospho)-2-C-methyl-D-erythritol + ATP <=> 2-Phospho-4-(cytidine 5'-diphospho)-2-C-methyl-D-erythritol + ADP (R05634, EC 2.7.1.148). Catalysed by 4-diphosphocytidyl-2-C-methyl-D-erythritol kinase: SVTN_15575.
5. 2-Phospho-4-(cytidine 5'-diphospho)-2-C-methyl-D-erythritol => 2-C-Methyl-D-erythritol 2,4-cyclodiphosphate. 2-Phospho-4-(cytidine 5'-diphospho)-2-C-methyl-D-erythritol <=> 2-C-Methyl-D-erythritol 2,4-cyclodiphosphate + CMP (R05637, EC 4.6.1.12). Catalysed by 2-C-methyl-D-erythritol 2,4-cyclodiphosphate synthase: SVTN_20725.
6. 2-C-Methyl-D-erythritol 2,4-cyclodiphosphate => 1-Hydroxy-2-methyl-2-butenyl 4-diphosphate. 2-C-Methyl-D-erythritol 2,4-cyclodiphosphate + 2 Reduced ferredoxin <=> 1-Hydroxy-2-methyl-2-butenyl 4-diphosphate + H2O + 2 Oxidized ferredoxin (R08689, EC 1.17.7.1). Catalysed by (E)-4-hydroxy-3-methylbut-2-enyl-diphosphate synthase: SVTN_27495. Alternatively: 1-Hydroxy-2-methyl-2-butenyl 4-diphosphate + H2O + Oxidized flavodoxin <=> 2-C-Methyl-D-erythritol 2,4-cyclodiphosphate + Reduced flavodoxin (R10859, EC 1.17.7.3). Catalysed by (E)-4-hydroxy-3-methylbut-2-enyl-diphosphate synthase: SVTN_27495.
7. 1-Hydroxy-2-methyl-2-butenyl 4-diphosphate => Isopentenyl diphosphate. 1-Hydroxy-2-methyl-2-butenyl 4-diphosphate + 2 Reduced ferredoxin + 2 H+ <=> Isopentenyl diphosphate + 2 Oxidized ferredoxin + H2O (R05884, EC 1.17.7.4). Catalysed by 4-hydroxy-3-methylbut-2-en-1-yl diphosphate reductase: SVTN_24560.
8. Isopentenyl diphosphate <=> Dimethylallyl diphosphate (R01123, EC 5.3.3.2). Catalysed by isopentenyl-diphosphate Delta-isomerase: SVTN_31560.

C10-C20 isoprenoid biosynthesis, bacteria (module M00364, complete in this genome):
1. Dimethylallyl diphosphate + Isopentenyl diphosphate => Geranyl diphosphate. Dimethylallyl diphosphate + Isopentenyl diphosphate <=> Diphosphate + Geranyl diphosphate (R01658, EC 2.5.1.1). Catalysed by geranylgeranyl diphosphate synthase, type I: SVTN_03480, SVTN_25430, SVTN_31630, SVTN_31830, SVTN_37575.
2. Geranyl diphosphate + Isopentenyl diphosphate => trans,trans-Farnesyl diphosphate. Geranyl diphosphate + Isopentenyl diphosphate <=> Diphosphate + trans,trans-Farnesyl diphosphate (R02003, EC 2.5.1.10). Catalysed by geranylgeranyl diphosphate synthase, type I: SVTN_03480, SVTN_25430, SVTN_31630, SVTN_31830, SVTN_37575.
3. trans,trans-Farnesyl diphosphate + Isopentenyl diphosphate => Geranylgeranyl diphosphate. trans,trans-Farnesyl diphosphate + Isopentenyl diphosphate <=> Diphosphate + Geranylgeranyl diphosphate (R02061, EC 2.5.1.29). Catalysed by geranylgeranyl diphosphate synthase, type I: SVTN_03480, SVTN_25430, SVTN_31630, SVTN_31830, SVTN_37575.

Further reactions:
- Acetyl-CoA <=> Acetoacetyl-CoA. 2 Acetyl-CoA <=> CoA + Acetoacetyl-CoA (R00238, EC 2.3.1.9). Catalysed by acetyl-CoA C-acetyltransferase: SVTN_02915, SVTN_15050, SVTN_26040, SVTN_31425, SVTN_34410.
- trans-Anhydromevalonate 5-phosphate => Isopentenyl phosphate. trans-Anhydromevalonate 5-phosphate <=> Isopentenyl phosphate + CO2 (R12895, EC 4.1.1.126). Catalysed by flavin prenyltransferase: SVTN_16300.
- Geranyl diphosphate + Isopentenyl diphosphate => 2-cis,6-trans-Farnesyl diphosphate. Geranyl diphosphate + Isopentenyl diphosphate <=> 2-cis,6-trans-Farnesyl diphosphate + Diphosphate (R08528, EC 2.5.1.68). Catalysed by short-chain Z-isoprenyl diphosphate synthase: SVTN_24425.
- 1-Hydroxy-2-methyl-2-butenyl 4-diphosphate => Dimethylallyl diphosphate. Dimethylallyl diphosphate + 2 Oxidized ferredoxin + H2O <=> 1-Hydroxy-2-methyl-2-butenyl 4-diphosphate + 2 Reduced ferredoxin + 2 H+ (R08210, EC 1.17.7.4). Catalysed by 4-hydroxy-3-methylbut-2-en-1-yl diphosphate reductase: SVTN_24560.
- trans,trans-Farnesyl diphosphate => di-trans,poly-cis-Undecaprenyl diphosphate. trans,trans-Farnesyl diphosphate + 8 Isopentenyl diphosphate <=> di-trans,poly-cis-Undecaprenyl diphosphate + 8 Diphosphate (R06447, EC 2.5.1.31). Catalysed by undecaprenyl diphosphate synthase: SVTN_12430.

Compounds on the reference map, across all species:
Pyruvate; Acetyl-CoA; D-Glyceraldehyde 3-phosphate; Isopentenyl diphosphate; Dimethylallyl diphosphate; Acetoacetyl-CoA; Geranyl diphosphate; Geranylgeranyl diphosphate; (S)-3-Hydroxy-3-methylglutaryl-CoA; (R)-Mevalonate; trans,trans-Farnesyl diphosphate; (R)-5-Phosphomevalonate; (2E,6E)-Farnesol; (R)-5-Diphosphomevalonate; all-trans-Hexaprenyl diphosphate; cis-1,4-Polyisoprene; 2-trans,6-trans-Farnesal; all-trans-Nonaprenyl diphosphate; all-trans-Octaprenyl diphosphate; all-trans-Heptaprenyl diphosphate; Protein C-terminal S-farnesyl-L-cysteine; di-trans,poly-cis-Undecaprenyl diphosphate; Protein C-terminal S-farnesyl-L-cysteine methyl ester; Phytyl diphosphate; ditrans,polycis-Polyprenyl diphosphate; Polyprenol; 2-C-Methyl-D-erythritol 4-phosphate; 4-(Cytidine 5'-diphospho)-2-C-methyl-D-erythritol; 2-Phospho-4-(cytidine 5'-diphospho)-2-C-methyl-D-erythritol; 1-Deoxy-D-xylulose 5-phosphate; 2-C-Methyl-D-erythritol 2,4-cyclodiphosphate; 1-Hydroxy-2-methyl-2-butenyl 4-diphosphate; Isoprene; 2-cis,6-trans-Farnesyl diphosphate; all-trans-Decaprenyl diphosphate; trans,octacis-Decaprenyl diphosphate; Farnesylcysteine; 2-cis,6-cis-Farnesyl diphosphate; tritrans,heptacis-Undecaprenyl diphosphate; trans,polycis-Polyprenyl diphosphate; S-Farnesyl protein; trans,trans-Farnesyl phosphate; Isopentenyl phosphate; (R)-Mevalonate 3-phosphate; (R)-Mevalonate 3,5-bisphosphate; trans-Anhydromevalonate 5-phosphate

Modules complete in this genome:
- C10-C20 isoprenoid biosynthesis, bacteria (M00364)
- C10-C20 isoprenoid biosynthesis, archaea (M00365)
- C5 isoprenoid biosynthesis, non-mevalonate pathway (M00096)

Related pathways:
- Glycolysis / Gluconeogenesis; Ubiquinone and other terpenoid-quinone biosynthesis; Cysteine and methionine metabolism; Carotenoid biosynthesis; Sesquiterpenoid and triterpenoid biosynthesis
